# Multi-process regulation > Programmed Cell Death (PCD) system > CPR5-CKI signalling pathway > cyclin-dependent kinase inhibitor (SIM)

Organism: Olea europaea
Source: MapMan bin assignment (PLAZA 5.0)

Genes assigned to this bin (2):
- Oeu032435.1
- Oeu059829.1

Identifier: 27.2.9.2
Parent bin: Multi-process regulation > Programmed Cell Death (PCD) system > CPR5-CKI signalling pathway
